# Sulfur metabolism - Streptomyces huasconensis
KEGG pathway shk00920
Organism: Streptomyces huasconensis (Prokaryotes > Bacteria > Actinomycetota > Streptomyces)
The steps and any description are KEGG's general ones. This genome's genes are matched to them by orthology.
Class: Metabolism > Energy metabolism

Sulfur is an essential element for life and the metabolism of organic sulfur compounds plays an important role in the global sulfur cycle. Sulfur occurs in various oxidation states ranging from +6 in sulfate to -2 in sulfide (H2S). Sulfate reduction can occur in both an energy consuming assimilatory pathway and an energy producing dissimilatory pathway. The assimilatory pathway, which is found in a wide range of organisms, produces reduced sulfur compounds for the biosynthesis of S-containing amino acids and does not lead to direct excretion of sulfide. In the dissimilatory pathway, which is restricted to obligatory anaerobic bacterial and archaeal lineages, sulfate (or sulfur) is the terminal electron acceptor of the respiratory chain producing large quantities of inorganic sulfide. Both pathways start from the activation of sulfate by reaction with ATP to form adenylyl sulfate (APS). In the assimilatory pathway APS is converted to 3'-phosphoadenylyl sulfate (PAPS) and then reduced to sulfite, and sulfite is further reduced to sulfide by the assimilatory sulfite reductase. In the dissimilatory pathway APS is directly reduced to sulfite, and sulfite is further reduced to sulfide by the dissimilatory sulfite reductase. The capacity for oxidation of sulfur is quite widespread among bacteria and archaea, comprising phototrophs and chemolithoautotrophs. The SOX (sulfur-oxidation) system is a well-known sulfur oxidation pathway and is found in both photosynthetic and non-photosynthetic sulfur-oxidizing bacteria. Green sulfur bacteria and purple sulfur bacteria carry out anoxygenic photosynthesis with reduced sulfur compounds such as sulfide and elemental sulfur, as well as thiosulfate (in some species with the SOX system), as the electron donor for photoautotrophic growth. In some chemolithoautotrophic sulfur oxidizers (such as Thiobacillus denitrificans), it has been suggested that dissimilatory sulfur reduction enzymes operate in the reverse direction, forming a sulfur oxidation pathway from sulfite to APS and then to sulfate.

## Assimilatory sulfate reduction, sulfate => H2S (module M00176, complete in this genome)
1) Sulfate <=> Adenylyl sulfate. ATP + Sulfate <=> Diphosphate + Adenylyl sulfate (R00529, EC 2.7.7.4). Catalysed by sulfate adenylyltransferase subunit 1: J2N69_29750; sulfate adenylyltransferase subunit 2: cysD (J2N69_29755).
2) Adenylyl sulfate => 3'-Phosphoadenylyl sulfate. ATP + Adenylyl sulfate <=> ADP + 3'-Phosphoadenylyl sulfate (R00509, EC 2.7.1.25). Catalysed by adenylylsulfate kinase: cysC (J2N69_29760).
3) 3'-Phosphoadenylyl sulfate => Sulfite. Thioredoxin + 3'-Phosphoadenylyl sulfate <=> Thioredoxin disulfide + Sulfite + Adenosine 3',5'-bisphosphate (R02021, EC 1.8.4.8). Catalysed by phosphoadenosine phosphosulfate reductase: J2N69_29765.
4) Sulfite <=> Hydrogen sulfide. Hydrogen sulfide + 6 Oxidized ferredoxin + 3 H2O <=> Sulfite + 6 Reduced ferredoxin + 6 H+ (R00859, EC 1.8.7.1). Catalysed by sulfite reductase (ferredoxin): J2N69_29775.

## Further reactions
* O-Acetyl-L-serine + Hydrogen sulfide => L-Cysteine. O-Acetyl-L-serine + Hydrogen sulfide <=> L-Cysteine + Acetate (R00897, EC 2.5.1.47). Catalysed by cysteine synthase: J2N69_31615, J2N69_00195, J2N69_03955.
* Thiosulfate => Tetrathionate. 2 Thiosulfate + Decylubiquinone <=> Tetrathionate + Decylubiquinol (R07177, EC 1.8.5.2). Catalysed by thiosulfate dehydrogenase (quinone) large subunit: J2N69_15600, J2N69_22435.
* O-Succinyl-L-homoserine + Hydrogen sulfide => Succinate + L-Homocysteine. O-Succinyl-L-homoserine + Hydrogen sulfide <=> L-Homocysteine + Succinate (R01288, EC 2.5.1.48). Catalysed by cystathionine gamma-synthase: J2N69_23330.
* Thiosulfate => Sulfite. Thiosulfate + Cyanide ion <=> Sulfite + Thiocyanate (R01931, EC 2.8.1.1). Catalysed by thiosulfate/3-mercaptopyruvate sulfurtransferase: J2N69_27950, J2N69_17155.
* Taurine => Sulfite. Taurine + 2-Oxoglutarate + Oxygen <=> Sulfite + Aminoacetaldehyde + Succinate + CO2 (R05320, EC 1.14.11.17). Catalysed by taurine dioxygenase: J2N69_01715.
* Alkanesulfonate => Sulfite. Alkanesulfonate + Reduced FMN + Oxygen <=> Aldehyde + FMN + Sulfite + H2O (R07210, EC 1.14.14.5). Catalysed by FMN reductase: J2N69_21210.
* Methanesulfonic acid => Sulfite. Methanesulfonic acid + Reduced FMN + Oxygen <=> FMN + Sulfite + H2O + Formaldehyde (R10206, EC 1.14.14.34, 1.14.14.5). Catalysed by FMN reductase: J2N69_21210.

## Other genes on the map
* J2N69_29745: aliphatic sulfonate ABC transporter substrate-binding protein [K15553]
* J2N69_02485: ABC transporter substrate-binding protein [K15553]
* J2N69_29735: ABC transporter permease [K15554]
* J2N69_02475: ABC transporter permease [K15554]
* J2N69_29740: ABC transporter ATP-binding protein [K15555; EC 7.6.2.14]
* J2N69_02480: ABC transporter ATP-binding protein [K15555; EC 7.6.2.14]

## Modules complete in this genome
* Assimilatory sulfate reduction, sulfate => H2S (M00176)
